Propanoate degradation in Chrysochromulina tobinii

Class: Organic acid metabolism. Proteins placed by automatic annotation (unreviewed entries).

Member: aconitate hydratase (EC 4.2.1.3); 2-methylisocitrate dehydratase (EC 4.2.1.99). Genes: Ctob_009284 (A0A0M0K776)
  citrate = D-threo-isocitrate [RHEA:10336]
  (2S,3R)-3-hydroxybutane-1,2,3-tricarboxylate = 2-methyl-cis-aconitate + H2O [RHEA:17941]
